Protein modification > glycosylation > N-linked glycosylation > dolichol-phosphate-glucose synthase (ALG5)
Schrenkiella parvula, MapMan bin assignment (PLAZA 5.0)

Identifier: 18.1.1.3
Parent bin: Protein modification > glycosylation > N-linked glycosylation

Genes assigned to this bin (1):
- Sp4g21890
